L-histidine degradation into L-glutamate in Empedobacter brevis NBRC 14943 = ATCC 43319

Class: Amino-acid degradation. Proteins placed by automatic annotation (unreviewed entries).

Sub-pathway: N-formimidoyl-L-glutamate from L-histidine
Step 1 of 3: histidine ammonia-lyase (EC 4.3.1.3). Genes: hutH (EB1_07500, A0A511NDS0)
  L-histidine = trans-urocanate + NH4(+) [RHEA:21232]
Step 2 of 3: urocanate hydratase (EC 4.2.1.49). Genes: hutU (EB1_07470, A0A511NEB1)
  4-imidazolone-5-propanoate = trans-urocanate + H2O [RHEA:13101]

Sub-pathway: L-glutamate from N-formimidoyl-L-glutamate (hydrolase route)
Step 1 of 1: formimidoylglutamase (EC 3.5.3.8). Genes: hutG (EB1_09500, A0A511NEB4)
  N-formimidoyl-L-glutamate + H2O = formamide + L-glutamate [RHEA:22492]
